Candidatus Vallotiella hemipterorum isolate MYVALT

Carbohydrate-active enzymes of this genome, by CAZy family (locus or protein name [GenBank protein]).
Taxonomy ID: 1177213
Lineage: cellular organisms; Bacteria; Pseudomonadati; Pseudomonadota; Betaproteobacteria; Burkholderiales; Burkholderiaceae; Candidatus Vallotiella
Glycoside Hydrolases (GH) in 3 proteins; GlycosylTransferases (GT) in 19 proteins; Carbohydrate Esterases (CE) in 1 proteins; Carbohydrate-Binding Modules (CBM) in 1 proteins

GH3 (1): MYVALT_G_02880 (NagZ) [CAG7598696.1]
GH15 (1): MYVALT_G_01910 [CAG7597529.1]
GH103 (1): MYVALT_G_02490 (MltB) [CAG7598229.1]
GT2 (3): MYVALT_G_02050 [CAG7597703.1]; MYVALT_G_02990 [CAG7598789.1]; MYVALT_F_03500 (ArnC) [CAG7602521.1]
GT2+GT4 (1): MYVALT_G_02300 [CAG7598008.1]
GT4 (1): MYVALT_G_02940 [CAG7598732.1]
GT9 (2): MYVALT_G_01730 (RfaF) [CAG7597332.1]; MYVALT_G_02120 (RfaC) [CAG7597798.1]
GT19 (1): MYVALT_F_03060 (LpxB) [CAG7602106.1]
GT28 (1): MYVALT_F_00080 (MurG) [CAG7599297.1]
GT30 (1): MYVALT_G_02140 (WaaA) [CAG7597823.1]
GT51 (1): MYVALT_E_00340 (MrcA) [CAG7603426.1]
GT83 (1): MYVALT_F_03480 [CAG7602502.1]
GT104 (1): MYVALT_G_02900 (EarP) [CAG7598714.1]
GT111+GT8 (1): MYVALT_G_02970 [CAG7598766.1]
GT119 (2): MYVALT_F_00070 (FtsW) [CAG7599283.1]; MYVALT_G_00470 (MrdB) [CAG7595138.1]
GT121 (1): MYVALT_G_02090 [CAG7597755.1]
CE11 (1): MYVALT_F_00140 (LpxC) [CAG7599380.1]
CBM50 (1): MYVALT_F_03800 [CAG7602842.1]